Biotin biosynthesis in Rubinisphaera brasiliensis DSM 5305

Genome GCF_000165715.2 (Planctomycetota); 7 of 8 orthologous groups present.

- UbiE, Ubiquinone/menaquinone biosynthesis C-methylase UbiE/MenG (COG2226): PLABR_RS01660 (WP_013626701.1, 256 aa), PLABR_RS03210 (WP_013626999.1, 225 aa), PLABR_RS10290 (WP_013628371.1, 221 aa), PLABR_RS11155 (WP_013628541.1, 207 aa), PLABR_RS12510 (WP_041398252.1, 243 aa), PLABR_RS12925 (WP_013628889.1, 215 aa), PLABR_RS13530 (WP_013629009.1, 265 aa), PLABR_RS14340 (WP_013629165.1, 253 aa), PLABR_RS15105 (WP_013629311.1, 301 aa), PLABR_RS16915 (WP_013629678.1, 253 aa), PLABR_RS23165 (WP_013630888.1, 224 aa)
- CypX, Cytochrome P450 (COG2124; EC 1.14.14.46): PLABR_RS04740 (WP_169314873.1, 381 aa), PLABR_RS13060 (WP_013628916.1, 407 aa)
- BioF, 7-keto-8-aminopelargonate synthetase (COG0156; EC 2.3.1.47): PLABR_RS01760 (WP_013626718.1, 410 aa), PLABR_RS06530 (WP_013627646.1, 395 aa)
- BioA, Adenosylmethionine-8-amino-7-oxononanoate aminotransferase (COG0161; EC 2.6.1.62): PLABR_RS21440 (WP_013630554.1, 435 aa), PLABR_RS23230 (WP_013630901.1, 463 aa)
- BioD, Dethiobiotin synthetase (COG0132; EC 6.3.3.3): PLABR_RS18435 (WP_013629979.1, 231 aa)
- BioB, Biotin synthase (COG0502; EC 2.8.1.6): PLABR_RS05470 (WP_013627437.1, 343 aa)
- BirA2, Biotin-protein ligase (COG0340; EC 6.3.4.15): PLABR_RS18465 (WP_013629985.1, 264 aa)
Not found in this genome: BioW (COG1424)
